ABC transporters - Enterococcus thailandicus
KEGG pathway eth02010
Organism: Enterococcus thailandicus (Prokaryotes > Bacteria > Bacilli > Enterococcus)
Projected from a reference pathway through KEGG orthologs, so not all of it need apply to this organism.
Class: Environmental Information Processing > Membrane transport

Interactions and regulation (reference wiring, genes placed by orthology):
* Key: -> activation, -| inhibition, => induced expression, =| repressed expression, --- binding, -+- dissociation, ..> indirect effect, -/- lost interaction, ... state change.
* Orthophosphate is linked to the complex of pstB/CK496_03120 [pstB] + pstA + pstC + CK496_03100 [pstS]/CK496_03580 [pstS] (relation type not given)
* L-Glutamine is linked to the complex of CK496_05050 [glnQ] + CK496_05055 [glnH] (relation type not given)
* Teichoic acid is linked to the complex of CK496_08495 [tagH]/CK496_09720 [tagH] + CK496_08500 [tagG]/CK496_09715 [tagG] (relation type not given)
* L-Aspartate/L-Glutamate/L-Glutamine is linked to the complex of CK496_07365 [peb1A] + CK496_07355 [peb1B]/CK496_07360 [peb1B] + CK496_07370 [peb1C] (relation type not given)
* Spermidine/Putrescine is linked to the complex of CK496_02550 [potA] + CK496_02555 [potB] + CK496_02560 [potC] + CK496_02565 [potD] (relation type not given)
* L-Cystine is linked to the complex of CK496_06660 [tcyB] + CK496_06665 [tcyA] (relation type not given)
* Bacitracin is linked to the complex of CK496_08955 [bceA] + CK496_08950 [bceB] (relation type not given)
* L-Arginine/L-Lysine/L-Histidine is linked to the complex of CK496_08135 [artP] + CK496_08130 [artQ] + glnQ (relation type not given)
* Maltose/Maltodextrin is linked to CK496_09790 [msmX] (relation type not given)
* Betaine/Choline/L-Proline is linked to the complex of CK496_10775 [proV] + CK496_10770 [proW] (relation type not given)
* Betaine/Choline/L-Proline is linked to the complex of CK496_00960 [opuA]/CK496_04675 [opuA] + CK496_00945 [opuBD]/CK496_00955 [opuBD] + CK496_00950 [opuC]/CK496_04670 [opuC] (relation type not given)
* Galactose oligosaccharide/Cyclomaltodextrin/Maltodextrin is linked to the complex of CK496_09790 [msmX] + CK496_06770 [ganQ] + CK496_06775 [ganP] + CK496_06780 [cycB] (relation type not given)
* L-Lysine is linked to the complex of CK496_00760 [lysY] + CK496_00765 [lysX1] (relation type not given)
* Melibiose/Raffinose/Isomaltotriose is linked to CK496_09790 [msmX] (relation type not given)
* Lactose/L-Arabinose is linked to the complex of CK496_10305 [lacG] + CK496_10310 [lacF] + CK496_10315 [lacE] (relation type not given)
* Mannitol/D-Sorbitol is linked to CK496_09790 [msmX] (relation type not given)
* D-Methionine is linked to the complex of CK496_02210 [metN]/CK496_10395 [metN] + CK496_02215 [metI]/CK496_10390 [metI] + CK496_02220 [metQ]/CK496_10385 [metQ] (relation type not given)
* Sucrose/Maltose/alpha,alpha-Trehalose is linked to CK496_09790 [msmX] (relation type not given)
* Pectate/D-Galacturonate is linked to the complex of CK496_06360 [togN] + CK496_06355 [togM] + CK496_06350 [togB] (relation type not given)
* Aldotetraouronic acid is linked to the complex of CK496_09240 [lplC]/CK496_11365 [lplC] + CK496_09245 [lplB]/CK496_11370 [lplB] + CK496_09235 [lplA]/CK496_11360 [lplA] (relation type not given)
* Oligopeptide is linked to the complex of CK496_09870 [oppF] + CK496_09875 [oppD] + CK496_09880 [oppC] + CK496_09885 [oppB] + CK496_09895 [oppA] (relation type not given)
* Cellobiose is linked to CK496_09790 [msmX] (relation type not given)
* alpha-1,5-L-Arabinobiose/alpha-1,5-L-Arabinotriose/alpha-1,5-L-Arabinotetraose is linked to CK496_09790 [msmX] (relation type not given)
* Chitobiose is linked to CK496_09790 [msmX] (relation type not given)
* Manganese is linked to the complex of CK496_01960 [mntA] + CK496_01965 [mntB] + CK496_01970 [mntC] (relation type not given)
* D-Glucose/D-Mannose is linked to CK496_09790 [msmX] (relation type not given)
* Adenosine/Inosine/Uridine is linked to the complex of CK496_00245 [bmpA] + CK496_00260 [nupC] + CK496_00250 [nupA] + CK496_00255 [nupB] (relation type not given)
* Zinc cation is linked to the complex of CK496_11790 [znuC] + CK496_11785 [znuB] + CK496_06010 [znuA]/CK496_11795 [znuA] (relation type not given)
* Biotin is linked to CK496_00660 [bioY]/CK496_05825 [bioY] (relation type not given)
* Biotin is linked to the complex of CK496_00480 [ecfT] + CK496_00470 [ecfA1] + CK496_00660 [bioY]/CK496_05825 [bioY] + CK496_00475 [ecfA2] (relation type not given)

Genes:
* CK496_02565: spermidine/putrescine ABC transporter substrate-binding protein [K11069]
* CK496_02560: spermidine/putrescine ABC transporter permease PotC [K11070]
* CK496_02555: spermidine/putrescine ABC transporter permease [K11071]
* CK496_02550: ABC transporter ATP-binding protein [K11072; EC 7.6.2.11]
* CK496_10770: glycine/betaine ABC transporter permease [K02001]
* CK496_10775: glycine betaine/L-proline ABC transporter ATP-binding protein [K02000; EC 7.6.2.9]
* CK496_00950: osmoprotectant ABC transporter substrate-binding protein [K05845]
* CK496_04670: glycine/betaine ABC transporter permease [K05845]
* CK496_00945: amino acid ABC transporter permease [K05846]
* CK496_00955: choline ABC transporter permease [K05846]
* CK496_00960: glycine/betaine ABC transporter ATP-binding protein [K05847; EC 7.6.2.9]
* CK496_04675: ABC transporter ATP-binding protein [K05847; EC 7.6.2.9]
* CK496_09790: sugar ABC transporter ATP-binding protein [K10112; EC 7.5.2.-]
* CK496_06780: sugar ABC transporter substrate-binding protein [K15770]
* CK496_06775: sugar ABC transporter permease [K15771]
* CK496_06770: sugar ABC transporter permease [K15772]
* CK496_10315: hypothetical protein [K10188]
* CK496_10310: sugar ABC transporter permease [K10189]
* CK496_10305: carbohydrate ABC transporter permease [K10190]
* CK496_06350: hypothetical protein [K10192]
* CK496_06355: sugar ABC transporter permease [K10193]
* CK496_06360: carbohydrate ABC transporter permease [K10194]
* CK496_09235: sugar ABC transporter substrate-binding protein [K17318]
* CK496_11360: sugar ABC transporter substrate-binding protein [K17318]
* CK496_09245: protein lplB [K17319]
* CK496_11370: sugar ABC transporter permease [K17319]
* CK496_09240: carbohydrate ABC transporter permease [K17320]
* CK496_11365: carbohydrate ABC transporter permease [K17320]
* CK496_00245: BMP family ABC transporter substrate-binding protein [K07335]
* CK496_00255: ABC transporter permease [K23535]
* CK496_00260: ABC transporter permease [K23536]
* CK496_00250: ABC transporter ATP-binding protein [K23537]
* CK496_01835: D-ribose pyranase [K06726; EC 5.4.99.62]
* CK496_03100: phosphate ABC transporter substrate-binding protein [K02040]
* CK496_03580: phosphate ABC transporter substrate-binding protein [K02040]
* pstC (CK496_03105): phosphate ABC transporter permease subunit PstC [K02037]
* pstA (CK496_03110): phosphate ABC transporter, permease protein PstA [K02038]
* pstB (CK496_03115): phosphate ABC transporter ATP-binding protein [K02036; EC 7.3.2.1]
* CK496_03120: phosphate ABC transporter ATP-binding protein [K02036; EC 7.3.2.1]
* CK496_05055: glutamine ABC transporter permease [K10036]
* CK496_05050: amino acid ABC transporter ATP-binding protein [K10038; EC 7.4.2.1]
* CK496_07365: glutamine ABC transporter substrate-binding protein [K10039]
* CK496_07355: amino acid ABC transporter permease [K10040]
* CK496_07360: amino acid ABC transporter permease [K10040]
* CK496_07370: amino acid ABC transporter ATP-binding protein [K10041; EC 7.4.2.1]
* CK496_06665: ABC transporter substrate-binding protein [K02424]
* CK496_06660: amino acid ABC transporter permease [K10009]
* CK496_08135: amino acid ABC transporter substrate-binding protein [K23059]
* CK496_08130: amino acid ABC transporter permease [K17077]
* glnQ (CK496_08125): amino acid ABC transporter ATP-binding protein [K23060; EC 7.4.2.1]
* CK496_00765: amino acid ABC transporter permease [K17073]
* CK496_00760: amino acid ABC transporter ATP-binding protein [K17076]
* CK496_02220: metal ABC transporter substrate-binding protein [K02073]
* CK496_10385: methionine ABC transporter substrate-binding protein [K02073]
* CK496_02215: ABC transporter permease [K02072]
* CK496_10390: ABC transporter permease [K02072]
* CK496_02210: methionine ABC transporter ATP-binding protein [K02071]
* CK496_10395: methionine ABC transporter ATP-binding protein [K02071]
* CK496_09895: peptide ABC transporter substrate-binding protein [K15580]
* CK496_09885: ABC transporter permease [K15581]
* CK496_09880: ABC transporter permease [K15582]
* CK496_09875: ABC transporter ATP-binding protein [K15583]
* CK496_09870: ABC transporter ATP-binding protein [K10823]
* CK496_01970: metal ABC transporter substrate-binding protein [K19975]
* CK496_01965: metal ABC transporter permease [K19976]
* CK496_01960: manganese ABC transporter ATP-binding protein [K19973; EC 7.2.2.5]
* CK496_06010: zinc ABC transporter substrate-binding protein AdcA [K09815]
* CK496_11795: zinc ABC transporter substrate-binding protein [K09815]
* CK496_11785: metal ABC transporter permease [K09816]
* CK496_11790: zinc ABC transporter ATP-binding protein [K09817; EC 7.2.2.20]
* CK496_00660: biotin transporter BioY [K03523]
* CK496_05825: biotin transporter BioY [K03523]
* CK496_00480: cobalt ABC transporter ATP-binding protein [K16785]
* CK496_00470: energy-coupling factor transporter ATPase [K16786; EC 7.-.-.-]
* CK496_00475: energy-coupling factor ABC transporter ATP-binding protein [K16787; EC 7.-.-.-]
* CK496_08500: teichoic acid ABC transporter permease [K09692]
* CK496_09715: Teichoic acid translocation permease TagG [K09692]
* CK496_08495: ABC transporter ATP-binding protein [K09693; EC 7.5.2.4]
* CK496_09720: teichoic acid ABC transporter ATP-binding protein [K09693; EC 7.5.2.4]
* CK496_08950: ABC transporter permease [K11632]
* CK496_08955: ABC transporter ATP-binding protein [K11631]
* CK496_03090: ABC transporter permease [K09811]
* ftsE (CK496_03085): cell division ATP-binding protein FtsE [K09812]
* CK496_03205: multidrug ABC transporter permease/ATP-binding protein [K18889]
* CK496_06165: ABC transporter ATP-binding protein [K18889]
* CK496_03210: ABC transporter ATP-binding protein [K18890]
* CK496_06170: multidrug ABC transporter ATP-binding protein [K18890]
* CK496_06295: multidrug ABC transporter permease [K18104; EC 7.6.2.2]
* CK496_11425: ABC transporter ATP-binding protein [K18891]
* CK496_11420: ABC transporter ATP-binding protein [K18892]
* CK496_06035: ABC transporter ATP-binding protein [K18887]
* CK496_09335: ABC transporter ATP-binding protein [K18887]
* CK496_09770: ATP-binding protein [K18887]
* CK496_10560: ABC transporter ATP-binding protein [K18887]
* CK496_06030: ABC transporter [K18888]
* CK496_09330: ABC transporter ATP-binding protein [K18888]
* CK496_09775: sugar ABC transporter ATP-binding protein [K18888]
* CK496_10555: ABC transporter ATP-binding protein [K18888]
* CK496_06760: ABC-F type ribosomal protection protein [K18231]
* CK496_02255: Lsa family ABC-F type ribosomal protection protein [K19350]
